A KEGG organism pathway
Organism: Ehrlichia chaffeensis Liberty (Prokaryotes > Bacteria > Alphaproteobacteria > Ehrlichia)
The steps and any description are KEGG's general ones. This genome's genes are matched to them by orthology.

## Reactions
  L-Selenomethionine => Selenomethionyl-tRNA(Met). ATP + L-Selenomethionine + tRNA(Met) <=> AMP + Diphosphate + Selenomethionyl-tRNA(Met) (R04773, EC 6.1.1.10). Catalysed by methionyl-tRNA synthetase: metG (ECHLIB_0161).
  Selenite => Hydrogen selenide. Hydrogen selenide + 3 NADP+ + 3 H2O <=> Selenite + 3 NADPH + 5 H+ (R03596, EC 1.8.1.9). Catalysed by thioredoxin reductase (NADPH): trxB (ECHLIB_0398), ECHLIB_0485.
  Methylselenic acid => Methaneselenol. 2 NADPH + 2 H+ + Methylselenic acid <=> 2 NADP+ + 2 H2O + Methaneselenol (R09372, EC 1.8.1.9). Catalysed by thioredoxin reductase (NADPH): trxB, ECHLIB_0485.

The pathway described above: Selenocompound metabolism - Ehrlichia chaffeensis Liberty
KEGG pathway echl00450
Class: Metabolism > Metabolism of other amino acids
